G1/S transition

Organism: Salvia hispanica
Source: Plant Reactome R-SHI-9640887

Inferred computationally, by protein orthology, from the curated rice pathway; names of forms and residue numbers follow that pathway's proteins.

Part of: Mitosis
Contains the pathways:
- Assembly of pre-replication complex (followed by: Activation of pre-replication complex)
- Activation of pre-replication complex

Steps in order:

1. Activation of E2F:DP complex
Equation: DP:E2F:RBR → DP:E2F + Homologues of Phospho-RBR1
Location: nucleoplasm
Catalysed by: Phospho-CDKA:CycD, cyclin-dependent protein serine/threonine kinase activity (EC 2.7.11.22)
Where:
  DP:E2F:RBR = complex of Ghost homologue of DP, g41235, Homologues of RBR1
  Homologues of RBR1 = any of g39632, g16024
  DP:E2F = complex of Ghost homologue of DP, g41235
  Homologues of Phospho-RBR1 = any of phospho-g39632, phospho-g16024
  phospho-g39632: with phosphorylated residue
  phospho-g16024: with phosphorylated residue
  Phospho-CDKA:CycD = complex of CycD, phospho-g48632
  CycD = any of Homologues of CycD2-1, Homologues of CycD3-2, Homologues of CycD4-1
  Homologues of CycD2-1 = any of g39191, g37209
  Homologues of CycD3-2 = any of g30274, g31071, g12054, g30697, g20856
  Homologues of CycD4-1 = any of g22391, g26337, g12802
  phospho-g48632: with phosphorylated residue

Participating genes (sub-pathways included) (43): g12054, g12546, g12802, g13630, g14716, g14787, g15481, g16022, g16024, g16340, g17690, g20856, g22391, g22848, g23583, g23608, g23878, g24244, g26337, g28311, g30274, g30697, g31071, g31981, g32765, g33131, g37209, g37361, g39009, g39191, g39632, g39919, g41171, g41235, g43204, g48372, g48632, g5435, g5967, g5994, g6139, g7355, g8054